Menaquinone biosynthesis in Tangfeifania diversioriginum

Class: Quinol/quinone metabolism. Proteins placed by automatic annotation (unreviewed entries).

Sub-pathway: menaquinol from 1,4-dihydroxy-2-naphthoate
Step 1 of 2: 1,4-dihydroxy-2-naphthoate polyprenyltransferase (EC 2.5.1.74). Genes: menA (SAMN05444280_12040, A0A1M6JIM0)
  an all-trans-polyprenyl diphosphate + 1,4-dihydroxy-2-naphthoate + H(+) = a 2-demethylmenaquinol + CO2 + diphosphate [RHEA:26478]
Step 2 of 2: demethylmenaquinone methyltransferase (EC 2.1.1.163). Genes: menG (SAMN05444280_10510, A0A1M6DDS8)
  a 2-demethylmenaquinol + S-adenosyl-L-methionine = a menaquinol + S-adenosyl-L-homocysteine + H(+) [RHEA:42640]

Not placed at a step:
Member: 2-succinyl-5-enolpyruvyl-6-hydroxy-3-cyclohexene-1-carboxylic-acid synthase (EC 2.2.1.9). Genes: menD (SAMN05444280_12044, A0A1M6JIW3)
  isochorismate + 2-oxoglutarate + H(+) = 5-enolpyruvoyl-6-hydroxy-2-succinyl-cyclohex-3-ene-1-carboxylate + CO2 [RHEA:25593]
Member: 1,4-dihydroxy-2-naphthoyl-CoA synthase (EC 4.1.3.36). Genes: menB (SAMN05444280_12041, A0A1M6JIQ9)
  2-succinylbenzoyl-CoA + H(+) = 1,4-dihydroxy-2-naphthoyl-CoA + H2O [RHEA:26562]
